Complex: Predicted complex BRINP1-PODN-RCN2
Organism: Homo sapiens
Complex Portal accession: CPX-13638

Components:
- BRINP1 (BMP/retinoic acid-inducible neural-specific protein 1, UniProt O60477)
- RCN2 (Reticulocalbin-2, UniProt Q14257)
- PODN (Podocan, UniProt Q7Z5L7)

hu.MAP: huMAP3_12226.1
Evidence: machine learning method evidence used in automatic assertion (ECO:0008004)